Pathway: Aminoacyl-tRNA biosynthesis - Punctularia strigosozonata
KEGG pathway psq00970
Organism: Punctularia strigosozonata (Eukaryotes > Fungi > Basidiomycetes > Agaricomycetes)
Projected from a reference pathway through KEGG orthologs, so not all of it need apply to this organism.
Class: Genetic Information Processing > Translation

[Reactions]
- L-Tyrosine => L-Tyrosyl-tRNA(Tyr). ATP + L-Tyrosine + tRNA(Tyr) <=> AMP + Diphosphate + L-Tyrosyl-tRNA(Tyr) (R02918, EC 6.1.1.1). Catalysed by tyrosyl-tRNA synthetase: PUNSTDRAFT_62081, PUNSTDRAFT_55699.
- L-Alanine => L-Alanyl-tRNA. ATP + L-Alanine + tRNA(Ala) <=> AMP + Diphosphate + L-Alanyl-tRNA (R03038, EC 6.1.1.7). Catalysed by alanyl-tRNA synthetase: PUNSTDRAFT_141744.
- L-Arginine => L-Arginyl-tRNA(Arg). ATP + L-Arginine + tRNA(Arg) <=> AMP + Diphosphate + L-Arginyl-tRNA(Arg) (R03646, EC 6.1.1.19). Catalysed by arginyl-tRNA synthetase: PUNSTDRAFT_120672.
- L-Asparagine => L-Asparaginyl-tRNA(Asn). ATP + L-Asparagine + tRNA(Asn) <=> AMP + Diphosphate + L-Asparaginyl-tRNA(Asn) (R03648, EC 6.1.1.22). Catalysed by asparaginyl-tRNA synthetase: PUNSTDRAFT_105787, PUNSTDRAFT_68918.
- L-Asparaginyl-tRNA(Asn) => L-Aspartyl-tRNA(Asn). L-Asparaginyl-tRNA(Asn) + L-Glutamate + Orthophosphate + ADP <=> L-Aspartyl-tRNA(Asn) + L-Glutamine + ATP + H2O (R04212, EC 6.3.5.6). Catalysed by aspartyl-tRNA(Asn)/glutamyl-tRNA(Gln) amidotransferase subunit A: PUNSTDRAFT_90992; aspartyl-tRNA(Asn)/glutamyl-tRNA(Gln) amidotransferase subunit B: PUNSTDRAFT_65580.
- L-Cysteine => L-Cysteinyl-tRNA(Cys). ATP + L-Cysteine + tRNA(Cys) <=> AMP + Diphosphate + L-Cysteinyl-tRNA(Cys) (R03650, EC 6.1.1.16). Catalysed by cysteinyl-tRNA synthetase: PUNSTDRAFT_131692.
- L-Glutamine => Glutaminyl-tRNA. ATP + L-Glutamine + tRNA(Gln) <=> AMP + Diphosphate + Glutaminyl-tRNA (R03652, EC 6.1.1.18). Catalysed by glutaminyl-tRNA synthetase: PUNSTDRAFT_51466.
- Glutaminyl-tRNA => L-Glutamyl-tRNA(Gln). Glutaminyl-tRNA + L-Glutamate + Orthophosphate + ADP <=> L-Glutamyl-tRNA(Gln) + L-Glutamine + ATP + H2O (R03905, EC 6.3.5.7). Catalysed by aspartyl-tRNA(Asn)/glutamyl-tRNA(Gln) amidotransferase subunit A: PUNSTDRAFT_90992; aspartyl-tRNA(Asn)/glutamyl-tRNA(Gln) amidotransferase subunit B: PUNSTDRAFT_65580.
- Glycine => Glycyl-tRNA(Gly). ATP + Glycine + tRNA(Gly) <=> AMP + Diphosphate + Glycyl-tRNA(Gly) (R03654, EC 6.1.1.14). Catalysed by glycyl-tRNA synthetase: PUNSTDRAFT_54948.
- L-Isoleucine => L-Isoleucyl-tRNA(Ile). ATP + L-Isoleucine + tRNA(Ile) <=> AMP + Diphosphate + L-Isoleucyl-tRNA(Ile) (R03656, EC 6.1.1.5). Catalysed by isoleucyl-tRNA synthetase: PUNSTDRAFT_111501, PUNSTDRAFT_52331.
- L-Leucine => L-Leucyl-tRNA. ATP + L-Leucine + tRNA(Leu) <=> AMP + Diphosphate + L-Leucyl-tRNA (R03657, EC 6.1.1.4). Catalysed by leucyl-tRNA synthetase: PUNSTDRAFT_106862.
- L-Lysine => L-Lysyl-tRNA. ATP + L-Lysine + tRNA(Lys) <=> AMP + Diphosphate + L-Lysyl-tRNA (R03658, EC 6.1.1.6). Catalysed by lysyl-tRNA synthetase, class II: PUNSTDRAFT_141834.
- L-Methionine => L-Methionyl-tRNA. ATP + L-Methionine + tRNA(Met) <=> AMP + Diphosphate + L-Methionyl-tRNA (R03659, EC 6.1.1.10). Catalysed by methionyl-tRNA synthetase: PUNSTDRAFT_55248.
- L-Methionyl-tRNA + 10-Formyltetrahydrofolate <=> Tetrahydrofolate + N-Formylmethionyl-tRNA (R03940, EC 2.1.2.9). Catalysed by methionyl-tRNA formyltransferase: PUNSTDRAFT_88038.
- L-Phenylalanine => L-Phenylalanyl-tRNA(Phe). ATP + L-Phenylalanine + tRNA(Phe) <=> AMP + Diphosphate + L-Phenylalanyl-tRNA(Phe) (R03660, EC 6.1.1.20). Catalysed by phenylalanyl-tRNA synthetase alpha chain: PUNSTDRAFT_105046, PUNSTDRAFT_51050; phenylalanyl-tRNA synthetase beta chain: PUNSTDRAFT_99889.
- L-Proline => L-Prolyl-tRNA(Pro). ATP + L-Proline + tRNA(Pro) <=> AMP + Diphosphate + L-Prolyl-tRNA(Pro) (R03661, EC 6.1.1.15). Catalysed by prolyl-tRNA synthetase: PUNSTDRAFT_67403.
- L-Serine => L-Seryl-tRNA(Ser). ATP + L-Serine + tRNA(Ser) <=> AMP + Diphosphate + L-Seryl-tRNA(Ser) (R03662, EC 6.1.1.11). Catalysed by seryl-tRNA synthetase: PUNSTDRAFT_80885, PUNSTDRAFT_129659.
- L-Threonine => L-Threonyl-tRNA(Thr). ATP + L-Threonine + tRNA(Thr) <=> AMP + Diphosphate + L-Threonyl-tRNA(Thr) (R03663, EC 6.1.1.3). Catalysed by threonyl-tRNA synthetase: PUNSTDRAFT_57521.
- L-Tryptophan => L-Tryptophanyl-tRNA(Trp). ATP + L-Tryptophan + tRNA(Trp) <=> AMP + Diphosphate + L-Tryptophanyl-tRNA(Trp) (R03664, EC 6.1.1.2). Catalysed by tryptophanyl-tRNA synthetase: PUNSTDRAFT_104152, PUNSTDRAFT_114410.
- L-Valine => L-Valyl-tRNA(Val). ATP + L-Valine + tRNA(Val) <=> AMP + Diphosphate + L-Valyl-tRNA(Val) (R03665, EC 6.1.1.9). Catalysed by valyl-tRNA synthetase: PUNSTDRAFT_122965.
- L-Aspartate => L-Aspartyl-tRNA(Asp). tRNA(Asp) + L-Aspartate + ATP <=> L-Aspartyl-tRNA(Asp) + Diphosphate + AMP (R05577, EC 6.1.1.12). Catalysed by aspartyl-tRNA synthetase: PUNSTDRAFT_51287; aspartyl-tRNA synthetase: PUNSTDRAFT_94936; ergosteryl-3beta-O-L-aspartate synthase: PUNSTDRAFT_125466.
- L-Glutamate => L-Glutamyl-tRNA(Glu). tRNA(Glu) + L-Glutamate + ATP <=> L-Glutamyl-tRNA(Glu) + Diphosphate + AMP (R05578, EC 6.1.1.17). Catalysed by glutamyl-tRNA synthetase: PUNSTDRAFT_57115, PUNSTDRAFT_89077.
- L-Serine => L-Seryl-tRNA(Sec). ATP + L-Serine + tRNA(Sec) <=> AMP + Diphosphate + L-Seryl-tRNA(Sec) (R08218, EC 6.1.1.11). Catalysed by seryl-tRNA synthetase: PUNSTDRAFT_80885, PUNSTDRAFT_129659.
